Organism: Moraxella pluranimalium. Proteins placed by automatic annotation (unreviewed entries).

Other members. Genes: B0680_01365 (A0A1T0CTQ8)

Pathway: ppGpp biosynthesis (purine metabolism) in Moraxella pluranimalium.
